AMP biosynthesis via de novo pathway in Nakamurella alba

Class: Purine metabolism. Proteins placed by automatic annotation (unreviewed entries).

Sub-pathway: AMP from IMP
Step 1 of 2: adenylosuccinate synthase (EC 6.3.4.4). Genes: purA (GIS00_19065, A0A7K1FPH4), purA (GIS00_15760, A0A7K1FRG2)
  IMP + L-aspartate + GTP = N(6)-(1,2-dicarboxyethyl)-AMP + GDP + phosphate + 2 H(+) [RHEA:15753]
Step 2 of 2: adenylosuccinate lyase (EC 4.3.2.2). Genes: GIS00_19145 (A0A7K1FPI5)
  (2S)-2-[5-amino-1-(5-phospho-beta-D-ribosyl)imidazole-4-carboxamido]succinate = 5-amino-1-(5-phospho-beta-D-ribosyl)imidazole-4-carboxamide + fumarate [RHEA:23920]
  N(6)-(1,2-dicarboxyethyl)-AMP = fumarate + AMP [RHEA:16853]
